EMBL GEMs Aquincola tertiaricarbonis MIMtkpLc11: Folate Metabolism
Organism: Aquincola tertiaricarbonis MIMtkpLc11
12 reactions and 14 genes.
The model file names no subsystems; reactions are grouped by the subsystem or pathway that their identifiers have in BiGG, VMH, KEGG or MetaCyc, so a group may be only a fragment of its pathway.

1. Folate reductase (FOLR2), EC 1.5.1.3
   NADPH + Folate => 7,8-Dihydrofolate + NADP+  (cytosol)
   Genes: WP_046115381.1

2. Glycolaldehyde dehydrogenase (GCALDD), EC 1.2.1.21
   Glycolaldehyde + H2O + NAD+ => Glycolate + 2 H+ + NADH  (cytosol)
   Genes: WP_046111023.1

3. 2-amino-4-hydroxy-6-hydroxymethyldihydropteridine diphosphokinase (HPPK)
   ATP + 2 Amino 4 hydroxy 6 hydroxymethyl 7 8 dihydropteridine => AMP + H+ + 2 Amino 4 hydroxy 6 hydroxymethyl 7 8 dihydropteridine diphosphate  (cytosol)
   Genes: WP_046113620.1

4. Dihydropteroate synthase (FOLD3), EC 2.5.1.15
   4-Aminobenzoate + 2 Amino 4 hydroxy 6 hydroxymethyl 7 8 dihydropteridine diphosphate => Dihydropteroate + Diphosphate  (cytosol)
   Genes: WP_046113620.1 or WP_046115689.1

5. Aminomethyltransferase (FOMETRi), EC 2.1.2.10
   5-Formyltetrahydrofolate + H+ => H2O + 5,10-Methenyltetrahydrofolate  (cytosol)
   Genes: WP_046110817.1

6. Methenyltetrahydrofolate cyclohydrolase (MTHFC), EC 3.5.4.9
   H2O + 5,10-Methenyltetrahydrofolate <=> 10-Formyltetrahydrofolate + H+  (cytosol)
   Genes: WP_046112360.1

7. Formyltetrahydrofolate deformylase (FTHFD), EC 3.5.1.10
   10-Formyltetrahydrofolate + H2O => Formate + H+ + 5,6,7,8-Tetrahydrofolate  (cytosol)
   Genes: WP_046113064.1

8. Glycine Cleavage System (GLYCL), EC 2.1.2.10
   Glycine + NAD+ + 5,6,7,8-Tetrahydrofolate => CO2 + 5,10-Methylenetetrahydrofolate + NADH + Ammonium  (cytosol)
   Genes: WP_046111473.1 and WP_046114768.1 and WP_046114769.1 and WP_046114770.1

9. Methylenetetrahydrofolate dehydrogenase (NADP) (MTHFD), EC 1.5.1.5
   5,10-Methylenetetrahydrofolate + NADP+ <=> 5,10-Methenyltetrahydrofolate + NADPH  (cytosol)
   Genes: WP_046112360.1

10. Tetrahydrofolate aminomethyltransferase (THFAT), EC 2.1.2.10
   H2O + 5,10-Methenyltetrahydrofolate => 5-Formyltetrahydrofolate + H+  (cytosol)
   Genes: WP_046115923.1

11. Methylenetetrahydrofolate dehydrogenase  NAD (MTHFD2i), EC 1.5.1.15
   5,10-Methylenetetrahydrofolate + NAD+ => 5,10-Methenyltetrahydrofolate + NADH  (cytosol)
   Genes: WP_046112978.1

12. 5 10 methylenetetrahydrofolatereductase  NADPH (MTHFR3), EC 1.5.1.20
   2 H+ + 5,10-Methylenetetrahydrofolate + NADPH => 5-Methyltetrahydrofolate + NADP+  (cytosol)
   Genes: WP_046110819.1

Genes: WP_046113620.1, WP_046115689.1, WP_046115381.1, WP_046110817.1, WP_046113064.1, WP_046111023.1, WP_046111473.1, WP_046114768.1, WP_046114769.1, WP_046114770.1, WP_046112360.1, WP_046112978.1, WP_046110819.1, WP_046115923.1